Chorismate biosynthesis in Eikenella longinqua

Class: Metabolic intermediate biosynthesis. Proteins placed by automatic annotation (unreviewed entries).

Sub-pathway: chorismate from D-erythrose 4-phosphate and phosphoenolpyruvate
Step 1 of 7: 3-deoxy-7-phosphoheptulonate synthase (EC 2.5.1.54). Genes: A7P95_08110 (A0A1A9RX48)
  D-erythrose 4-phosphate + phosphoenolpyruvate + H2O = 7-phospho-2-dehydro-3-deoxy-D-arabino-heptonate + phosphate [RHEA:14717]
Step 2 of 7: 3-dehydroquinate synthase (EC 4.2.3.4). Genes: aroB (A7P95_06340, A0A1A9RX33)
  7-phospho-2-dehydro-3-deoxy-D-arabino-heptonate = 3-dehydroquinate + phosphate [RHEA:21968]
Step 3 of 7: 3-dehydroquinate dehydratase (EC 4.2.1.10). Genes: aroQ (A7P95_07145, A0A1A9RWP0)
  3-dehydroquinate = 3-dehydroshikimate + H2O [RHEA:21096]
Step 4 of 7: shikimate dehydrogenase (NADP(+)) (EC 1.1.1.25). Genes: aroE (A7P95_07530, A0A1A9RWH5)
  shikimate + NADP(+) = 3-dehydroshikimate + NADPH + H(+) [RHEA:17737]
Step 5 of 7: shikimate kinase (EC 2.7.1.71). Genes: aroK (A7P95_06345, A0A1A9RY97)
  shikimate + ATP = 3-phosphoshikimate + ADP + H(+) [RHEA:13121]
Step 6 of 7: 3-phosphoshikimate 1-carboxyvinyltransferase (EC 2.5.1.19). Genes: aroA (A7P95_03955, A0A1A9RYW1)
  3-phosphoshikimate + phosphoenolpyruvate = 5-O-(1-carboxyvinyl)-3-phosphoshikimate + phosphate [RHEA:21256]
Step 7 of 7: chorismate synthase (EC 4.2.3.5). Genes: aroC (A7P95_06075, A0A1A9RY55)
  5-O-(1-carboxyvinyl)-3-phosphoshikimate = chorismate + phosphate [RHEA:21020]
